Organism: Coffea canephora
Source: MapMan bin assignment (PLAZA 5.0)

Genes assigned to this bin (3):
- Cc02_g06390
- Cc06_g01210
- Cc07_g11860

MapMan bin: Vesicle trafficking > post-Golgi trafficking > target membrane fusion > regulation > regulatory protein (TMS)
Identifier: 22.3.5.2.3
Parent bin: Vesicle trafficking > post-Golgi trafficking > target membrane fusion > regulation
